Pathway: beta-Lactam resistance - Paraburkholderia graminis
KEGG pathway pgp01501
Organism: Paraburkholderia graminis (Prokaryotes > Bacteria > Betaproteobacteria > Paraburkholderia)
Projected from a reference pathway through KEGG orthologs, so not all of it need apply to this organism.
Class: Human Diseases > Drug resistance: antimicrobial

The beta-lactam antibiotics are the most widely used group of antibiotics, which exert their effect by interfering with the structural crosslinking of peptidoglycans in bacterial cell walls. Over the past decades, a rapid increase in the number of beta-lactam-resistant clinical isolates is observed. Bacterial resistance to beta-lactam antibiotics can be achieved by any of the following strategies: producing inactivating enzymes called beta-lactamases, altering the beta-lactam targets of penicillin-binding proteins (PBPs), reducing transport of beta-lactams into the periplasmic space via changes in porins, and using the mechanisms for exclusion of beta-lactams by way of efflux pumps. Resistance may result from intrinsic properties of organisms, through gene mutations, and through plasmid- and transposon-specified genes.

[Interactions and regulation (reference wiring, genes placed by orthology)]
* UDPMurNAc(oyl-L-Ala-D-gamma-Glu-L-Lys-D-Ala-D-Ala) inhibits CUJ91_29105 [ampR].
* CUJ91_29105 [ampR] represses expression of CUJ91_24080 [ampC].
* CUJ91_23935 [ompU]/CUJ91_33340 [ompU] activates beta-Lactam antibiotics.
* beta-Lactam antibiotics inhibits CUJ91_08940 [mrcA]/CUJ91_09590 [mrcA]/CUJ91_16400 [mrcA], mrdA, CUJ91_15750 [ftsI]/CUJ91_19545 [ftsI] and the complex of CUJ91_05470 [acrB] group (CUJ91_05470 [acrB], CUJ91_14685 [acrB], CUJ91_20045 [acrB], CUJ91_22315 [acrB]) + CUJ91_05465 [acrA] group (CUJ91_05465 [acrA], CUJ91_14690 [acrA], CUJ91_20050 [acrA], CUJ91_22310 [acrA]) + CUJ91_05460 [oprM] group (CUJ91_05460 [oprM], CUJ91_07250 [oprM], CUJ91_10070 [oprM], CUJ91_12400 [oprM], CUJ91_14680 [oprM], CUJ91_18045 [oprM], CUJ91_22320 [oprM], CUJ91_29155 [oprM]).
* beta-Lactam antibiotics indirectly activates CUJ91_00720 [ampG] and oppB group (oppB, oppD, CUJ91_27685 [oppA], CUJ91_27695 [oppC], CUJ91_27705 [oppF]).
* oppB group indirectly activates CUJ91_12920 [nagZ].
* CUJ91_00720 [ampG] indirectly activates CUJ91_12920 [nagZ].
* CUJ91_12920 [nagZ] indirectly inhibits CUJ91_29105 [ampR].
* CUJ91_24080 [ampC] inhibits beta-Lactam antibiotics.
* CUJ91_29100 [penP] inhibits beta-Lactam antibiotics.

[Genes]
* CUJ91_23935: porin [K08720]
* CUJ91_33340: porin [K08720]
* CUJ91_00720: AmpG family muropeptide MFS transporter [K08218]
* CUJ91_12920: beta-N-acetylhexosaminidase [K01207; EC 3.2.1.52]
* CUJ91_29105: LysR family transcriptional regulator [K17850]
* CUJ91_24080: class C beta-lactamase [K01467; EC 3.5.2.6]
* CUJ91_27685: peptide ABC transporter substrate-binding protein [K15580]
* oppB (CUJ91_27690): oligopeptide transporter permease [K15581]
* CUJ91_27695: peptide ABC transporter permease [K15582]
* oppD (CUJ91_27700): ABC transporter ATP-binding protein [K15583]
* CUJ91_27705: peptide ABC transporter ATP-binding protein [K10823]
* CUJ91_29100: class A beta-lactamase [K17836; EC 3.5.2.6]
* CUJ91_05465: efflux transporter periplasmic adaptor subunit [K03585]
* CUJ91_14690: efflux RND transporter periplasmic adaptor subunit [K03585]
* CUJ91_20050: efflux RND transporter periplasmic adaptor subunit [K03585]
* CUJ91_22310: MexE family multidrug efflux RND transporter periplasmic adaptor subunit [K03585]
* CUJ91_05470: RND transporter [K18138]
* CUJ91_14685: multidrug efflux RND transporter permease subunit [K18138]
* CUJ91_20045: AcrB/AcrD/AcrF family protein [K18138]
* CUJ91_22315: multidrug efflux RND transporter permease subunit [K18138]
* CUJ91_05460: RND transporter [K18139]
* CUJ91_07250: MarR family transcriptional regulator [K18139]
* CUJ91_10070: MarR family transcriptional regulator [K18139]
* CUJ91_12400: RND transporter [K18139]
* CUJ91_14680: multidrug transporter [K18139]
* CUJ91_18045: RND transporter [K18139]
* CUJ91_22320: RND transporter [K18139]
* CUJ91_29155: hypothetical protein [K18139]
* CUJ91_08940: penicillin-binding protein [K05366; EC 2.4.99.28, 3.4.16.4]
* CUJ91_09590: penicillin-binding protein 1A [K05366; EC 2.4.99.28, 3.4.16.4]
* CUJ91_16400: penicillin-binding protein [K05366; EC 2.4.99.28, 3.4.16.4]
* mrdA (CUJ91_00670): penicillin-binding protein 2 [K05515; EC 3.4.16.4]
* CUJ91_15750: penicillin-binding protein 2 [K03587; EC 3.4.16.4]
* CUJ91_19545: penicillin-binding protein 2 [K03587; EC 3.4.16.4]
